EMBL GEMs Alkalispirochaeta americana ASpG1: Alanine and Aspartate Metabolism
Organism: Alkalispirochaeta americana ASpG1
8 reactions and 11 genes.
The model file names no subsystems; reactions are grouped by the subsystem or pathway that their identifiers have in BiGG, VMH, KEGG or MetaCyc, so a group may be only a fragment of its pathway.

- L-Alanine <=> D-Alanine in the cytosol. Alanine racemase (EC 5.1.1.1), encoded by WP_076488913.1.
- 2-Oxoglutarate + L-Alanine <=> L-Glutamate + Pyruvate in the cytosol. L-alanine transaminase (EC 2.6.1.2), encoded by WP_076488549.1 or WP_094336549.1.
- 2-Oxoglutarate + L-Aspartate <=> L-Glutamate + Oxaloacetate in the cytosol. Aspartate transaminase (EC 2.6.1.1), encoded by WP_076487393.1 or WP_076488329.1 or WP_076488549.1.
- 4-Phospho-L-aspartate + H+ + Nicotinamide adenine dinucleotide phosphate - reduced => L-Aspartate 4-semialdehyde + Nicotinamide adenine dinucleotide phosphate + Phosphate in the cytosol. Aspartate semialdehyde dehydrogenase  irreversible (EC 1.2.1.11), encoded by WP_076489260.1.
- L-Asparagine + H2O => L-Aspartate + Ammonium in the cytosol. L-asparaginase (EC 3.5.1.38), encoded by WP_076488644.1.
- L-Aspartate + ATP + Ammonium => AMP + L-Asparagine + H+ + Diphosphate in the cytosol. Asparagine synthetase (EC 6.3.1.1), encoded by WP_076488140.1.
- L-Aspartate + H2O + O2 => Hydrogen peroxide + Ammonium + Oxaloacetate in the cytosol. L-aspartate oxidase (EC 1.4.3.2), encoded by WP_076488820.1.
- L-Aspartate => Fumarate + Ammonium in the cytosol. L-aspartase (EC 4.3.1.1), encoded by WP_076488408.1 or WP_076489332.1.